One subsystem of AGORA2 Enterococcus gallinarum ERR2221362, a genome-scale metabolic model of Enterococcus gallinarum ERR2221362, version 2.01: 5 reactions and 5 genes.

1. Erythrose 4-phosphate dehydrogenase, EC 1.2.1.72
   D-Erythrose 4-phosphate + H2O + NAD+ <=> 4-Phospho-D-erythronate + 2 H+ + NADH  (cytosol)
   Genes: ERR2221362.contigs.RAST.CDS.518 or ERR2221362.contigs.RAST.CDS.2794
   MetaNetX MNXR1822

2. Pyridoxine biosynthesis glutamine amidotransferase, EC 2.4.2.-
   Glyceraldehyde 3-phosphate + L-glutamine + D-ribulose 5-phosphate(2-) => L-glutamate + 3 H2O + H+ + phosphate + Pyridoxal 5-phosphate  (cytosol)
   MetaNetX MNXR79873

3. O-Phospho-4-hydroxy-L-threonine:2-oxoglutarate aminotransferase, EC 2.6.1.52
   L-glutamate + 2-Oxo-3-hydroxy-4-phosphobutanoate <=> 2-Oxoglutarate + O-Phospho-4-hydroxy-L-threonine  (cytosol)
   Genes: ERR2221362.contigs.RAST.CDS.1005
   MetaNetX MNXR32039

4. 4-Hydroxy-L-threonine synthase, EC 4.2.3.1
   H2O + O-Phospho-4-hydroxy-L-threonine => 4-Hydroxy-L-threonine + phosphate  (cytosol)
   Genes: ERR2221362.contigs.RAST.CDS.2444
   MetaNetX MNXR239

5. NAD-dependent threonine 4-phosphate dehydrogenase, EC 1.1.1.262
   NAD+ + O-Phospho-4-hydroxy-L-threonine <=> 2-Amino-3-oxo-4-phosphonooxybutyrate + H+ + NADH  (cytosol)
   Genes: ERR2221362.contigs.RAST.CDS.1546
   MetaNetX MNXR85368

Genes: ERR2221362.contigs.RAST.CDS.2444, ERR2221362.contigs.RAST.CDS.518, ERR2221362.contigs.RAST.CDS.2794, ERR2221362.contigs.RAST.CDS.1005, ERR2221362.contigs.RAST.CDS.1546

Subsystem: Vitamin B6 metabolism